Organism: Brachypodium distachyon
Source: MapMan bin assignment (PLAZA 5.0)

Core oscillator protein (1):
LOC100838310

Transcriptional CCA1 coregulator (1):
LOC100832887

Evening oscillator protein (1):
LOC100831155

Time-of-day-dependent expressed repressor (4):
- LOC100823927 (two-component response regulator-like PRR95)
- LOC100838360 (two-component response regulator-like PRR37)
- LOC100839860 (two-component response regulator-like APRR3)
- LOC100840348 (two-component response regulator-like PRR73)

Morning element (4):
- LOC100827968 (transcription factor TCP20)
- LOC100822452 (transcription factor TCP7)
- LOC100821007 (uncharacterized LOC100821007)
- LOC104583882 (transcription factor TCP7-like)

Evening element (9):
LOC100821927, LOC100826655, LOC100827099, LOC100832932, LOC100833201, LOC100834697, LOC100838991, LOC100839627, LOC100839739

Regulator (1):
LOC100825357

Regulator (1):
LOC100835129

Light-dependent regulator (1):
LOC100829960

MapMan bin: Multi-process regulation > circadian clock system
Identifier: 27.1
Parent bin: Multi-process regulation
Child terms with annotated genes: Multi-process regulation > circadian clock system > core oscillator protein (LHY/CCA1) (1); Multi-process regulation > circadian clock system > transcriptional CCA1 coregulator (CSU4) (1); Multi-process regulation > circadian clock system > evening oscillator protein (TOC1) (1); Multi-process regulation > circadian clock system > time-of-day-dependent expressed repressor (PRR) (4); Multi-process regulation > circadian clock system > morning element regulation (4); Multi-process regulation > circadian clock system > evening element regulation (9); Multi-process regulation > circadian clock system > circadian clock regulator (TIC) (1); Multi-process regulation > circadian clock system > circadian clock regulator (FIO1) (1); Multi-process regulation > circadian clock system > light-dependent circadian clock regulator (XCT) (1)
